A KEGG organism pathway
Organism: Caretta caretta (Loggerhead turtle) (Eukaryotes > Animals > Reptiles > Testudines)
Genes are placed on KEGG's reference pathway by orthology. The organism may not use every step.

## Interactions and regulation (reference wiring, genes placed by orthology)
  Key: -> activation, -| inhibition, => induced expression, =| repressed expression, --- binding, -+- dissociation, ..> indirect effect, -/- lost interaction, ... state change.
  NFS1 -> MPST/TST
  MPST/TST -> MOCS3
  CTU1 -> CTU2
  NFS1 -> MOCS3
  URM1 -> MOCS3
  MOCS2 --- MOCS3; 125637170 [MOCS2A]

## Genes
  MPST (125628328): 3-mercaptopyruvate sulfurtransferase isoform X1 [K01011; EC 2.8.1.1, 2.8.1.2]
  TST (125628371): thiosulfate sulfurtransferase [K01011; EC 2.8.1.1, 2.8.1.2]
  MOCS2 (125637169): molybdopterin synthase catalytic subunit [K03635; EC 2.8.1.12]
  NFS1 (125622217): cysteine desulfurase, mitochondrial [K04487; EC 2.8.1.7]
  MOCS3 (125622158): adenylyltransferase and sulfurtransferase MOCS3 [K11996; EC 2.7.7.80, 2.8.1.11]
  URM1 (125623588): ubiquitin-related modifier 1 isoform X1 [K12161]
  CTU1 (125625906): cytoplasmic tRNA 2-thiolation protein 1 [K14168; EC 2.7.7.-]
  CTU2 (125645390): cytoplasmic tRNA 2-thiolation protein 2 [K14169]
  125637170: molybdopterin synthase sulfur carrier subunit [K21232]

The pathway described above: Sulfur relay system - Caretta caretta (Loggerhead turtle)
KEGG pathway ccay04122
Class: Genetic Information Processing > Folding, sorting and degradation
